Regulon: Traes_7AL_D45376F32 targets (part 2 of 2)
Species: Triticum aestivum
Database: PlantRegMap

Genes with the motif in their promoter, continued:
Traes_3DL_C08B460B8, Traes_3DL_D4C5EF729, Traes_3DL_D5689EBBD, Traes_3DL_DF3D82D2B, Traes_3DL_E413D4F45, Traes_3DL_E9A1D3838, Traes_3DS_0021E54EE, Traes_3DS_0ACB22A72, Traes_3DS_0CBE8A2FF, Traes_3DS_133548B34, Traes_3DS_280AF7AF5, Traes_3DS_2D80CF4F8, Traes_3DS_3464F9D37, Traes_3DS_3520D86D7, Traes_3DS_37C9669CB, Traes_3DS_3D031774D, Traes_3DS_3E4D9FB03, Traes_3DS_4E527E24E, Traes_3DS_541DDE89C, Traes_3DS_55CCCBE0C, Traes_3DS_5C82AE380, Traes_3DS_676262AEC, Traes_3DS_67795E357, Traes_3DS_757A9F6B9, Traes_3DS_7742D32E5,
Traes_3DS_7ADEFB0DD, Traes_3DS_909E445F1, Traes_3DS_A00AB336F, Traes_3DS_A1927CD2D, Traes_3DS_AAE262914, Traes_3DS_C46C709D4, Traes_3DS_C738E3282, Traes_3DS_C9BBB09E4, Traes_3DS_DB17A21D1, Traes_3DS_DCAE611D4, Traes_3DS_E316D94E5, Traes_3DS_E44D33780, Traes_3DS_E44F86B30, Traes_3DS_E617C99CA, Traes_3DS_E756029E7, Traes_3DS_E81AD624D, Traes_3DS_ED2C5F527, Traes_3DS_EDB9B8379, Traes_3DS_F43FE2C78, Traes_3DS_FF540165E, Traes_4AL_050C73D06, Traes_4AL_0ECB4D7B1, Traes_4AL_0FFEF1FC3, Traes_4AL_10A580305, Traes_4AL_17CAE3587,
Traes_4AL_1A77E3F76, Traes_4AL_1AA2E495B, Traes_4AL_1CE598C8F, Traes_4AL_2AF49F55C, Traes_4AL_2E0684C7A, Traes_4AL_2F0A77294, Traes_4AL_360D370FF, Traes_4AL_39805E711, Traes_4AL_40E835A94, Traes_4AL_43B6CA03B, Traes_4AL_43B6CA03B1, Traes_4AL_45EC959541, Traes_4AL_4FF85D8E9, Traes_4AL_58F9FBC2E, Traes_4AL_5ACF4B16A, Traes_4AL_5D769AED8, Traes_4AL_6038F6618, Traes_4AL_60404CAC4, Traes_4AL_631CCA6F0, Traes_4AL_6C1EB25DF, Traes_4AL_7391884BF, Traes_4AL_7B803A3D1, Traes_4AL_7CC1A63D3, Traes_4AL_7D1F02B2F, Traes_4AL_81A97AFD2,
Traes_4AL_824C5E0F6, Traes_4AL_826BDEABF, Traes_4AL_849E2DC85, Traes_4AL_8A0FB93C1, Traes_4AL_8C7636C36, Traes_4AL_8DB7678BC, Traes_4AL_952197B48, Traes_4AL_95300E9E5, Traes_4AL_954AE4933, Traes_4AL_95F31D023, Traes_4AL_97349C71F, Traes_4AL_9C8E398AD, Traes_4AL_9C8E398AD1, Traes_4AL_9CAEAA69F, Traes_4AL_9D2CBC88D, Traes_4AL_9E250501B, Traes_4AL_A58D810E4, Traes_4AL_A5984944B, Traes_4AL_A5BC0BDBA, Traes_4AL_A7DEE5A47, Traes_4AL_AA8953939, Traes_4AL_AFCE21C65, Traes_4AL_B97ABBF12, Traes_4AL_BF396C0C4, Traes_4AL_C362DF8E1,
Traes_4AL_C74D21127, Traes_4AL_CAC1BA8FF, Traes_4AL_CC7196352, Traes_4AL_CC71963521, Traes_4AL_D435B7DFB, Traes_4AL_D6A5299A1, Traes_4AL_D787CF1CC, Traes_4AL_D96490765, Traes_4AL_DA3A16A9A, Traes_4AL_DB38630BD, Traes_4AL_DD3610FC1, Traes_4AL_DF3D82D2B, Traes_4AL_DFCF80A9A, Traes_4AL_E39FF9868, Traes_4AL_E44C6DAD4, Traes_4AL_E44C6DAD41, Traes_4AL_E4776175A, Traes_4AL_E9E72DEE2, Traes_4AL_EB7B7633A, Traes_4AL_ED8018CD7, Traes_4AL_F61A12118, Traes_4AL_F99FCB25F, Traes_4AL_FA0A71A08, Traes_4AS_0923326CE, Traes_4AS_0B56CEBD5,
Traes_4AS_14B87C3AE, Traes_4AS_25854CBC8, Traes_4AS_2BDA1260C, Traes_4AS_30E426CCC, Traes_4AS_3E18CE943, Traes_4AS_5254600E7, Traes_4AS_52A387868, Traes_4AS_54BF97788, Traes_4AS_6875248F8, Traes_4AS_7358460C6, Traes_4AS_78214224F, Traes_4AS_79E40543F, Traes_4AS_825733A47, Traes_4AS_8CDF87CBD, Traes_4AS_8DB7678BC, Traes_4AS_8E7D137781, Traes_4AS_92B7C88D5, Traes_4AS_A0CE022D5, Traes_4AS_A3EAF8C80, Traes_4AS_A4405219A, Traes_4AS_B5D20D324, Traes_4AS_BEE2DCB1B, Traes_4AS_BF8C2CD02, Traes_4AS_C68517AC8, Traes_4AS_CA5ADD2F7,
Traes_4AS_CB1F29F48, Traes_4AS_DAE38F72A, Traes_4AS_DE644E0CF, Traes_4AS_DFF6F3779, Traes_4AS_E4D61C2E6, Traes_4AS_E8808D9AF, Traes_4AS_F1F72C66C, Traes_4BL_06DF64691, Traes_4BL_081204451, Traes_4BL_16A868FF7, Traes_4BL_18914D058, Traes_4BL_1B42FE023, Traes_4BL_1E6909559, Traes_4BL_2FCCF3068, Traes_4BL_38E55D7B4, Traes_4BL_3A48D0D84, Traes_4BL_3E570DCE7, Traes_4BL_3EFFEDE44, Traes_4BL_4001B2F29, Traes_4BL_41FA8C663, Traes_4BL_42D21F122, Traes_4BL_4332984FC, Traes_4BL_48F06D01B, Traes_4BL_5514EF94C, Traes_4BL_590083DFB,
Traes_4BL_73C7B8662, Traes_4BL_7F70E06E1, Traes_4BL_7FC3E7CA8, Traes_4BL_88634CB1B, Traes_4BL_8BD1B62C8, Traes_4BL_8DB7678BC, Traes_4BL_8F74B076C, Traes_4BL_906CE3FD5, Traes_4BL_9169413D4, Traes_4BL_96686D10D, Traes_4BL_9E3F7A2E4, Traes_4BL_AD258E8D0, Traes_4BL_BABB18F2E, Traes_4BL_BD7372CCD, Traes_4BL_C336491A71, Traes_4BL_C4C5A7075, Traes_4BL_C509F7002, Traes_4BL_D19390F6D, Traes_4BL_D293C226A, Traes_4BL_E1B709324, Traes_4BL_E3EC59A72, Traes_4BL_ECB2A1411, Traes_4BL_F765C4AA5, Traes_4BL_F9F543CB9, Traes_4BL_FC7F23108,
Traes_4BL_FF651AB7D, Traes_4BL_FFABE2057, Traes_4BS_04CFBA13E, Traes_4BS_0E71E135D, Traes_4BS_11E793FF9, Traes_4BS_1706C4B88, Traes_4BS_1A8210E05, Traes_4BS_28D2F8459, Traes_4BS_2C9A6BA36, Traes_4BS_2EA81743E1, Traes_4BS_35F41D059, Traes_4BS_35F63F310, Traes_4BS_382B98EB8, Traes_4BS_3BC30E386, Traes_4BS_3DA553B97, Traes_4BS_40CE9F1E9, Traes_4BS_4AB1E803F, Traes_4BS_572C2C65F, Traes_4BS_57F165BB1, Traes_4BS_6B673AD40, Traes_4BS_7322F0DC2, Traes_4BS_81BA2AAB9, Traes_4BS_8DB7678BC, Traes_4BS_92AC906F8, Traes_4BS_9DEB3D94E,
Traes_4BS_9F03438D0, Traes_4BS_A58C74174, Traes_4BS_A5F651D85, Traes_4BS_AAFB56987, Traes_4BS_AD7A7D212, Traes_4BS_B36D53E8B, Traes_4BS_BF0B023F8, Traes_4BS_BFA40A0B9, Traes_4BS_C74B4B7BA, Traes_4BS_CC0390AD6, Traes_4BS_D1FD72D6B, Traes_4BS_D48136388, Traes_4BS_DBD0417B2, Traes_4BS_E3EC59A72, Traes_4BS_E40B9CFCA, Traes_4BS_E6E48BD2A, Traes_4BS_EA916E153, Traes_4BS_F2051800C, Traes_4BS_FAFDC2526, Traes_4BS_FF3F5B3C51, Traes_4DL_002523CCC, Traes_4DL_0972BBDC3, Traes_4DL_099CED749, Traes_4DL_0A20FE93D, Traes_4DL_0A609D263,
Traes_4DL_0E631805A, Traes_4DL_13E9873D0, Traes_4DL_1AD9F38B0, Traes_4DL_1CD52C64C, Traes_4DL_1EA1CB86A, Traes_4DL_233052C3B, Traes_4DL_246D6F19B, Traes_4DL_28A7E8B08, Traes_4DL_2D7126636, Traes_4DL_30BA5C47A, Traes_4DL_37DE836EE, Traes_4DL_3AF08121F, Traes_4DL_45D20634F, Traes_4DL_47608C432, Traes_4DL_5205C6B80, Traes_4DL_52DC6FC09, Traes_4DL_52DE58ED5, Traes_4DL_58C874E07, Traes_4DL_599E286321, Traes_4DL_5B7C0F2FC, Traes_4DL_66E2307871, Traes_4DL_6B139C9A6, Traes_4DL_6EACF82AE, Traes_4DL_78052B65C, Traes_4DL_79F220C7A,
Traes_4DL_81FDCC790, Traes_4DL_84BDB65D9, Traes_4DL_85939BE5A, Traes_4DL_8E7469C17, Traes_4DL_9CF504852, Traes_4DL_A0BAFF4CA, Traes_4DL_A2A45BF15, Traes_4DL_A7FFC65F0, Traes_4DL_A9F1EF3C8, Traes_4DL_B398682E1, Traes_4DL_B6B4CF6E0, Traes_4DL_B6D07DC29, Traes_4DL_BBAAD2076, Traes_4DL_BD798A710, Traes_4DL_BF8FA960D, Traes_4DL_C0CB99E85, Traes_4DL_C2D4BF9AB, Traes_4DL_C92A85A25, Traes_4DL_CACE8B6CF, Traes_4DL_CCEBBB8A4, Traes_4DL_CE5AAA3C0, Traes_4DL_CE62F16B1, Traes_4DL_D9B0A2CE1, Traes_4DL_DBFA80979, Traes_4DL_DF3D82D2B,
Traes_4DL_E02923564, Traes_4DL_E36DAA2A0, Traes_4DL_EA0E3A118, Traes_4DL_EAC701192, Traes_4DL_EED328CFD, Traes_4DL_F7F71404E, Traes_4DL_FB686D109, Traes_4DL_FB86582B5, Traes_4DL_FFFE5E2F5, Traes_4DS_34122B46D1, Traes_4DS_34FA2B947, Traes_4DS_35423C70B, Traes_4DS_3E3716950, Traes_4DS_4D166CAB5, Traes_4DS_54CE7EA5E, Traes_4DS_5732FA14D, Traes_4DS_5835552DF, Traes_4DS_5858C0A49, Traes_4DS_605378143, Traes_4DS_60E7A8D88, Traes_4DS_620432A0D, Traes_4DS_667E59551, Traes_4DS_6F0D8367C, Traes_4DS_70CD809D5, Traes_4DS_71D3E927F,
Traes_4DS_8309A80BE, Traes_4DS_897D0A9DB, Traes_4DS_8E712C446, Traes_4DS_8ED58C477, Traes_4DS_926486EE0, Traes_4DS_937F0A44D, Traes_4DS_9C0DD4F06, Traes_4DS_9CC3EA7C9, Traes_4DS_9FAF0C2DF, Traes_4DS_C22A101FE, Traes_4DS_C5E6E623F, Traes_4DS_DABE1C8C9, Traes_4DS_DF3D82D2B, Traes_4DS_DF3D82D2B1, Traes_4DS_DF3D82D2B2, Traes_4DS_E2AFEFB98, Traes_4DS_E6735FE09, Traes_4DS_E92A563FD, Traes_4DS_F24FED64E, Traes_4DS_F4A320B41, Traes_4DS_FD6DED0F1, Traes_5AL_008D74BB1, Traes_5AL_01E8A286A, Traes_5AL_032F661BF, Traes_5AL_0456115A0,
Traes_5AL_0870D5479, Traes_5AL_0D7DDE6F7, Traes_5AL_173CCF772, Traes_5AL_1C0A72E56, Traes_5AL_331B10DA8, Traes_5AL_339349752, Traes_5AL_39083C9FA, Traes_5AL_3C74F0AAC, Traes_5AL_43C33765C, Traes_5AL_45DA027CF, Traes_5AL_4D33EB4FD, Traes_5AL_4F1B2EB5D, Traes_5AL_55855F754, Traes_5AL_5FDA82EA5, Traes_5AL_60B76CF3B, Traes_5AL_6975CE193, Traes_5AL_6DF70F70F, Traes_5AL_794820AAA, Traes_5AL_802C1113C, Traes_5AL_8349DE248, Traes_5AL_874668E31, Traes_5AL_87AA71D37, Traes_5AL_8AC4C469F, Traes_5AL_8C9F037D8, Traes_5AL_8CF40DDC7,
Traes_5AL_8DB7678BC, Traes_5AL_8DB7678BC1, Traes_5AL_8E24E1E2E, Traes_5AL_94721C591, Traes_5AL_9775A72F6, Traes_5AL_B4E8A3115, Traes_5AL_B507D4790, Traes_5AL_B5B1E46AF, Traes_5AL_BBEF740F0, Traes_5AL_C14B0076E, Traes_5AL_C19D8FFA3, Traes_5AL_C7B352830, Traes_5AL_DA7865AEF, Traes_5AL_DEC0287E4, Traes_5AL_DF3D82D2B, Traes_5AL_DF67B2B34, Traes_5AL_E37847625, Traes_5AL_E378476251, Traes_5AL_EA74144D2, Traes_5AL_EB683A676, Traes_5AL_F185FAE4D, Traes_5AL_F2EE841DC, Traes_5AL_F8B48EC59, Traes_5AL_FA116AEB2, Traes_5AL_FDB0653DE,
Traes_5AL_FE34AC127, Traes_5AS_0D5B4311A, Traes_5AS_0E0328316, Traes_5AS_1098CE9FE, Traes_5AS_2B7692892, Traes_5AS_2BCB45FE5, Traes_5AS_2BDDAC590, Traes_5AS_330E54B6F, Traes_5AS_385093B54, Traes_5AS_3B7626E5C, Traes_5AS_3D6AA43B5, Traes_5AS_423283446, Traes_5AS_61A0D9DD6, Traes_5AS_6EB91E3CB, Traes_5AS_6F72B9C96, Traes_5AS_8DB7678BC, Traes_5AS_C3CBF770C, Traes_5AS_C458D04EB, Traes_5AS_D501311D5, Traes_5AS_DB57DEE15, Traes_5AS_DB6DC4945, Traes_5AS_DE5D78342, Traes_5AS_DF3D82D2B, Traes_5AS_DF3D82D2B1, Traes_5AS_FA425CC52,
Traes_5AS_FFD2F60A3, Traes_5BL_025C74BDB, Traes_5BL_03B778722, Traes_5BL_091E1C819, Traes_5BL_092394193, Traes_5BL_0973866A9, Traes_5BL_0D76D563F, Traes_5BL_1126D831F, Traes_5BL_15CFCBB43, Traes_5BL_16F62091B, Traes_5BL_19692FE2F, Traes_5BL_1C01C0970, Traes_5BL_1FC1BC551, Traes_5BL_21461019D, Traes_5BL_279E544A7, Traes_5BL_2836C81F3, Traes_5BL_29C66862B, Traes_5BL_2CE7AAFD8, Traes_5BL_31A35B4D3, Traes_5BL_36467B9A4, Traes_5BL_38120E34D, Traes_5BL_3DC0729AB, Traes_5BL_41690B8AA1, Traes_5BL_423673029, Traes_5BL_4456AA899,
Traes_5BL_447061E16, Traes_5BL_44E9CA5DC, Traes_5BL_46DAD7F2E, Traes_5BL_4A79F703F, Traes_5BL_4E18D2CA5, Traes_5BL_50B986FF5, Traes_5BL_51AB2EDF1, Traes_5BL_5344C1241, Traes_5BL_540D1A2C7, Traes_5BL_5DE02D63E, Traes_5BL_6149ECB2E, Traes_5BL_61B271999, Traes_5BL_6553583DE, Traes_5BL_69AC73C49, Traes_5BL_6A60AE40E, Traes_5BL_6A60AE40E1, Traes_5BL_6AE018DAB, Traes_5BL_6FE9DCDA2, Traes_5BL_7022275D1, Traes_5BL_74ADA2249, Traes_5BL_74ADA22491, Traes_5BL_78E68B108, Traes_5BL_798C774E2, Traes_5BL_7A1C15D5D, Traes_5BL_7D25D704A,
Traes_5BL_7ED4A6BE9, Traes_5BL_7EDE873F5, Traes_5BL_7F0D3CF82, Traes_5BL_7F84602F3, Traes_5BL_7FADDCBDA, Traes_5BL_82D6E2064, Traes_5BL_8747D4E40, Traes_5BL_8783A50DA, Traes_5BL_88236D093, Traes_5BL_885C2757D, Traes_5BL_8A636E129, Traes_5BL_8ABF07777, Traes_5BL_8BEF7F9CD, Traes_5BL_8DE6D4316, Traes_5BL_9038D6502, Traes_5BL_90A5165D3, Traes_5BL_9301719551, Traes_5BL_953ACFA71, Traes_5BL_97668CE01, Traes_5BL_9A25C13B9, Traes_5BL_9DD6CE991, Traes_5BL_9E42C04E0, Traes_5BL_9EDCFE72A, Traes_5BL_A329A4339, Traes_5BL_A6B94E89A,
Traes_5BL_A6B94E89A1, Traes_5BL_A6C9022BD, Traes_5BL_A9C03A6D1, Traes_5BL_AFCE57505, Traes_5BL_B06F42F80, Traes_5BL_B3F9DCDBE, Traes_5BL_B8C3AE4A5, Traes_5BL_BCA852AC9, Traes_5BL_C09D655C6, Traes_5BL_C2D1E04AB, Traes_5BL_C5122FD20, Traes_5BL_C9FD62D61, Traes_5BL_CD5F2AF30, Traes_5BL_CE4B7B947, Traes_5BL_D01F10A33, Traes_5BL_D52EA18C8, Traes_5BL_D52EA18C81, Traes_5BL_D87CC26FE, Traes_5BL_D8D745F37, Traes_5BL_DA36E44C4, Traes_5BL_DA36E44C41, Traes_5BL_DC4D73B98, Traes_5BL_DF3D82D2B, Traes_5BL_E502846D0, Traes_5BL_E956B149A,
Traes_5BL_F44A2FF82, Traes_5BL_F498DF9CB, Traes_5BL_F498DF9CB1, Traes_5BL_F5F93898F, Traes_5BL_F611D65E0, Traes_5BL_F664C293E, Traes_5BL_F7F1834AA, Traes_5BL_FB8D81F20, Traes_5BS_023AB8CF3, Traes_5BS_05E6550E2, Traes_5BS_1B7F34696, Traes_5BS_1D48196EC, Traes_5BS_1FBCF7ECE, Traes_5BS_280DD47B9, Traes_5BS_2DBA9E459, Traes_5BS_393F35840, Traes_5BS_4179BB1C5, Traes_5BS_4A76DFF41, Traes_5BS_4D9BE1834, Traes_5BS_587DA8974, Traes_5BS_5AF8863E2, Traes_5BS_66AB0E26B, Traes_5BS_6A8E5E61E, Traes_5BS_6BBFCF0D0, Traes_5BS_70B995D32,
Traes_5BS_8939F7BF0, Traes_5BS_93C66175D, Traes_5BS_B3834F8C0, Traes_5BS_B9830986D, Traes_5BS_BC276D951, Traes_5BS_C2ECA1414, Traes_5BS_DA33416FB, Traes_5BS_DEFB8C76E, Traes_5BS_E0680D15E, Traes_5BS_F4517F3F8, Traes_5DL_09F1F8F79, Traes_5DL_0B769D390, Traes_5DL_0CC37EAA3, Traes_5DL_0EE784DD9, Traes_5DL_1035184E8, Traes_5DL_159ADBB49, Traes_5DL_18DDF72F9, Traes_5DL_194D136EA, Traes_5DL_19F848FB2, Traes_5DL_1C6A8C773, Traes_5DL_1D17F685A, Traes_5DL_1DF8AEAC8, Traes_5DL_267B28D66, Traes_5DL_2D292E1EF, Traes_5DL_2EECE45BB,
Traes_5DL_3401613B3, Traes_5DL_3468793AD, Traes_5DL_36FA97AEA, Traes_5DL_3FC31F9ED, Traes_5DL_432CC0CB0, Traes_5DL_451405F2E, Traes_5DL_463F81991, Traes_5DL_4A0A6443E, Traes_5DL_509CCC5D7, Traes_5DL_50BA21161, Traes_5DL_5437177F6, Traes_5DL_59AF9745E, Traes_5DL_5D984B791, Traes_5DL_5E97923F9, Traes_5DL_60B06B928, Traes_5DL_62B6846F6, Traes_5DL_6A12758FC, Traes_5DL_6A69A8075, Traes_5DL_6AB44B491, Traes_5DL_701598D5F, Traes_5DL_74C0145C4, Traes_5DL_757B70C3E, Traes_5DL_799647EA7, Traes_5DL_7F92C0CB9, Traes_5DL_828B0D1D0,
Traes_5DL_830FD6224, Traes_5DL_834E4B05E, Traes_5DL_84524DAF7, Traes_5DL_8646D5EC5, Traes_5DL_89063F4B2, Traes_5DL_8B9E316C1, Traes_5DL_8DAF4992E, Traes_5DL_8DB7678BC, Traes_5DL_9466CE4B9, Traes_5DL_9567C90D1, Traes_5DL_9EECA9C49, Traes_5DL_A2D3EA103, Traes_5DL_A72C6A08E, Traes_5DL_A9EF7BDF8, Traes_5DL_AAE0BF6BF, Traes_5DL_AF293035E, Traes_5DL_B8F5FB8B1, Traes_5DL_BAC2938B3, Traes_5DL_BD1C8E19E, Traes_5DL_BFA40A0B9, Traes_5DL_BFA40A0B91, Traes_5DL_C30C3BC16, Traes_5DL_C8513E1AD, Traes_5DL_CB39AD4BA, Traes_5DL_D041E41AB,
Traes_5DL_D9254BD75, Traes_5DL_DE9A8CD90, Traes_5DL_E0CCDE21D, Traes_5DL_E46C0C9B8, Traes_5DL_E4E401B4C, Traes_5DL_EDCE34D7A, Traes_5DL_F08C3E995, Traes_5DL_F2EB5A102, Traes_5DL_F7BC0DED7, Traes_5DL_FAA3188EE, Traes_5DL_FED9C93D3, Traes_5DS_0188CB5B2, Traes_5DS_1EE4613C4, Traes_5DS_2894E30A1, Traes_5DS_3186C8F7D, Traes_5DS_33E7C403C, Traes_5DS_392398CA4, Traes_5DS_3CCFC2ADD, Traes_5DS_502FB4BFA, Traes_5DS_56BC77211, Traes_5DS_60405F11E1, Traes_5DS_62F9AB3D0, Traes_5DS_70A94705D, Traes_5DS_72806EF00, Traes_5DS_74064BA16,
Traes_5DS_753BB6013, Traes_5DS_75533A225, Traes_5DS_7B68553BE, Traes_5DS_888877D44, Traes_5DS_8C58849C9, Traes_5DS_94406E43B, Traes_5DS_947703B41, Traes_5DS_9FEBEFFA9, Traes_5DS_BDE53BB5F, Traes_5DS_C93A8B915, Traes_5DS_CD7835DE8, Traes_5DS_D11FD5DA1, Traes_5DS_D1FCA9D72, Traes_5DS_DF3D82D2B, Traes_5DS_DF3D82D2B1, Traes_5DS_DF3D82D2B2, Traes_5DS_DF3D82D2B3, Traes_5DS_E5971A8AB, Traes_5DS_E8A278418, Traes_5DS_EEC7B4413, Traes_6AL_03120E908, Traes_6AL_100118C24, Traes_6AL_10606E000, Traes_6AL_1C94B1C72, Traes_6AL_20522C017,
Traes_6AL_22F03E292, Traes_6AL_2D9CCDCF7, Traes_6AL_2DE1A78DE, Traes_6AL_340B6FDCB, Traes_6AL_38D62DA4B, Traes_6AL_398BE16B9, Traes_6AL_39F2C9D20, Traes_6AL_4445F492E, Traes_6AL_45504B16E, Traes_6AL_47E7DF58A, Traes_6AL_50EAEB73C, Traes_6AL_5F5F8CE26, Traes_6AL_61AFCF7B0, Traes_6AL_6C04F90EB, Traes_6AL_6CACE27B8, Traes_6AL_7088F2DCE, Traes_6AL_78E77529E, Traes_6AL_846840F02, Traes_6AL_8DB7678BC, Traes_6AL_8FC291D43, Traes_6AL_9039EEDB0, Traes_6AL_91AD1AFFD, Traes_6AL_92B52713A, Traes_6AL_93EC8BFB9, Traes_6AL_A27064D17,
Traes_6AL_A5C437AD1, Traes_6AL_BBFDA9FE7, Traes_6AL_C41FC1A58, Traes_6AL_CC6FB041A, Traes_6AL_D2CA55216, Traes_6AL_D78FFF4E3, Traes_6AL_D896C3DBD, Traes_6AL_DF3D82D2B, Traes_6AL_E04FE9698, Traes_6AL_E09CA2A5E, Traes_6AL_E2EBCA858, Traes_6AL_E9AB516C0, Traes_6AL_F0C0FCBCE, Traes_6AL_F4AEC0314, Traes_6AL_FA5BEA383, Traes_6AL_FBE0A3EDE, Traes_6AL_FF1508B19, Traes_6AS_08A4C51E3, Traes_6AS_0F0634F28, Traes_6AS_13A526284, Traes_6AS_1DE6C21B8, Traes_6AS_1E3D8BB5A, Traes_6AS_22B81927D, Traes_6AS_2594D879D1, Traes_6AS_26C64A3E5,
Traes_6AS_2BE75B8ED, Traes_6AS_3467F4867, Traes_6AS_356183EC7, Traes_6AS_39A6DF8B2, Traes_6AS_51A5D4474, Traes_6AS_5758F00DF, Traes_6AS_5FEA0F623, Traes_6AS_63F1CBBE1, Traes_6AS_653CE86DE, Traes_6AS_65D5DA2A9, Traes_6AS_6B7C18F1C, Traes_6AS_756ECCA71, Traes_6AS_7C1FD879C, Traes_6AS_87E4E47F4, Traes_6AS_88F5130F6, Traes_6AS_8DB7678BC, Traes_6AS_9B4BB70A5, Traes_6AS_9B631E9AF, Traes_6AS_9E700E538, Traes_6AS_AC5006C21, Traes_6AS_B03B32977, Traes_6AS_B2526D636, Traes_6AS_BE330DFE7, Traes_6AS_D0BB30B85, Traes_6AS_D1FB64A8B,
Traes_6AS_D7528CBFE, Traes_6AS_D783747A2, Traes_6AS_D902F1E42, Traes_6AS_DF3D82D2B, Traes_6AS_E2498176A, Traes_6AS_F6D631442, Traes_6AS_F7C50B3FF, Traes_6AS_F8EAC555A, Traes_6AS_FB979C396, Traes_6AS_FBBCFBCB0, Traes_6AS_FEB8AED13, Traes_6AS_FFD2F60A3, Traes_6BL_02C6A3707, Traes_6BL_06FAE99A0, Traes_6BL_0C3EDFAAF, Traes_6BL_139ECC554, Traes_6BL_1470DF97B, Traes_6BL_205A0D282, Traes_6BL_2121B94D4, Traes_6BL_214CA3A04, Traes_6BL_222F4A4F7, Traes_6BL_2981FD934, Traes_6BL_3C9997055, Traes_6BL_44ED78E06, Traes_6BL_46BD5946F,
Traes_6BL_4B5E92EAC, Traes_6BL_4E8FCAA46, Traes_6BL_4F80F56B1, Traes_6BL_5587A259C, Traes_6BL_55B044B42, Traes_6BL_56D72F728, Traes_6BL_5754C9B55, Traes_6BL_582D6714C, Traes_6BL_60ACA0FF1, Traes_6BL_8DB7678BC, Traes_6BL_90DF7E5B0, Traes_6BL_93357D848, Traes_6BL_9AE0B93C2, Traes_6BL_A8A2C574A, Traes_6BL_B92435336, Traes_6BL_B935B6489, Traes_6BL_BBFD955CC, Traes_6BL_C762FF054, Traes_6BL_C9207BC31, Traes_6BL_CAFFA1EDD, Traes_6BL_CB82A5A65, Traes_6BL_CE5E65186, Traes_6BL_D56AC221F, Traes_6BL_DD840863A, Traes_6BL_E617C99CA,
Traes_6BL_E61F4BEDE, Traes_6BL_EC01CBE97, Traes_6BL_F03DF2949, Traes_6BL_F39EFB0151, Traes_6BL_F4F4DC40A, Traes_6BS_099E831C7, Traes_6BS_0F30A7BB7, Traes_6BS_1307DB61B, Traes_6BS_141868E4C, Traes_6BS_14F4A31C5, Traes_6BS_28D9872DD, Traes_6BS_35CEAFCAA, Traes_6BS_48A5D59CE, Traes_6BS_5A78A4B27, Traes_6BS_5FDE5650B, Traes_6BS_660738B8B, Traes_6BS_6743371F8, Traes_6BS_6DE61340D1, Traes_6BS_728C36699, Traes_6BS_7B308A001, Traes_6BS_8970C1B78, Traes_6BS_8DB7678BC, Traes_6BS_8E2A127CE, Traes_6BS_98EC1CC44, Traes_6BS_9A15770F9,
Traes_6BS_9A7E5EDC8, Traes_6BS_9C3CCC2C1, Traes_6BS_A1E237A11, Traes_6BS_B2C9F123A, Traes_6BS_CA8A95031, Traes_6BS_CC5D0AE13, Traes_6BS_CC6E9FE39, Traes_6BS_D1779449D, Traes_6BS_D30CEBBC9, Traes_6BS_D44D2D92C, Traes_6BS_DF3D82D2B, Traes_6BS_DF3D82D2B1, Traes_6BS_E28B54543, Traes_6BS_E2D8F14C3, Traes_6BS_F204AC147, Traes_6BS_F61A12118, Traes_6BS_FC8F1FAFE, Traes_6DL_1135F875F, Traes_6DL_132CCCDA3, Traes_6DL_1470C4162, Traes_6DL_147BFB8FF, Traes_6DL_16279F989, Traes_6DL_29067DFB4, Traes_6DL_2B1FDD20E, Traes_6DL_2B4507266,
Traes_6DL_2D910DA74, Traes_6DL_2DED4D360, Traes_6DL_2E2C867E9, Traes_6DL_32BCCED8B, Traes_6DL_368664EA1, Traes_6DL_36D299D44, Traes_6DL_37223B8F8, Traes_6DL_37C85BEEF, Traes_6DL_3ED45AC7F, Traes_6DL_3F9FA4887, Traes_6DL_45112D17D, Traes_6DL_4D72B0FD5, Traes_6DL_4F321EABD, Traes_6DL_506349BAB, Traes_6DL_5261C8B0B, Traes_6DL_552D41920, Traes_6DL_5B3132521, Traes_6DL_5C4CCEFB4, Traes_6DL_6BFC1BFFF, Traes_6DL_7024F5429, Traes_6DL_710A9C92D, Traes_6DL_71C7D368A, Traes_6DL_732D674AD, Traes_6DL_73C84031F, Traes_6DL_7D596276D,
Traes_6DL_7DF0CA833, Traes_6DL_84B2604E5, Traes_6DL_86630561A, Traes_6DL_8DB7678BC, Traes_6DL_B2B9FE28C, Traes_6DL_B2B9FE28C1, Traes_6DL_B2B9FE28C2, Traes_6DL_B4A6361AA, Traes_6DL_B95D80CCA, Traes_6DL_B97A56257, Traes_6DL_BCE522BB4, Traes_6DL_BDDF27A65, Traes_6DL_BE8AD3FED, Traes_6DL_C12E32A60, Traes_6DL_D71D8EDE8, Traes_6DL_D8C9E421C, Traes_6DL_DF3D4FE6A, Traes_6DL_DF3D82D2B, Traes_6DL_E81950DB2, Traes_6DL_E84B04F49, Traes_6DL_EC931073B, Traes_6DL_F61A12118, Traes_6DL_FB267B99D, Traes_6DL_FD0D2AD54, Traes_6DL_FDD2AE6F4,
Traes_6DS_02AD99F41, Traes_6DS_09DDF826F, Traes_6DS_26F885FEC, Traes_6DS_387B6DB32, Traes_6DS_4DAA0A508, Traes_6DS_5500883E3, Traes_6DS_5956D7517, Traes_6DS_7088F2B17, Traes_6DS_8226AF580, Traes_6DS_880D0382B, Traes_6DS_8DB7678BC, Traes_6DS_9B131DF5D, Traes_6DS_9CB9A1BCA, Traes_6DS_A52DF7FE4, Traes_6DS_ABE5AD567, Traes_6DS_B5F76B243, Traes_6DS_B85E4EA94, Traes_6DS_B8E4EAAB5, Traes_6DS_C4C3994CE, Traes_6DS_C6B122880, Traes_6DS_D6F7C7A2A, Traes_6DS_DF3D82D2B, Traes_6DS_DF702DB91, Traes_6DS_E40C27230, Traes_6DS_EB2792D34,
Traes_6DS_EC682031E, Traes_6DS_EFEBC476A, Traes_6DS_F03A2213C, Traes_6DS_F526753F6, Traes_6DS_F61A12118, Traes_6DS_F97750CEE, Traes_6DS_FCB8EF008, Traes_6DS_FD90D1145, Traes_7AL_087BE7BD2, Traes_7AL_0A85A179C, Traes_7AL_113126D46, Traes_7AL_11EC7E2E4, Traes_7AL_17EF1FF01, Traes_7AL_251958439, Traes_7AL_27F31D1E7, Traes_7AL_31A86A0D7, Traes_7AL_54340D34F, Traes_7AL_6AEF94EAD, Traes_7AL_711786A25, Traes_7AL_7CF6FD3C8, Traes_7AL_843851AC9, Traes_7AL_8DB7678BC, Traes_7AL_974C8797F, Traes_7AL_A71877D6D, Traes_7AL_A9263A12A,
Traes_7AL_AB7728F06, Traes_7AL_ACBB0F83B, Traes_7AL_B9FB00BBC, Traes_7AL_BB8AFF1E2, Traes_7AL_C7309C322, Traes_7AL_D1F58E65E, Traes_7AL_DB109AC89, Traes_7AL_DC20416AD, Traes_7AL_DE76CB46D, Traes_7AL_DF3D82D2B, Traes_7AL_DF3D82D2B1, Traes_7AL_E5C2A90B0, Traes_7AL_E6B307043, Traes_7AL_E931A7EBF, Traes_7AL_ED3903425, Traes_7AL_F0A57C0C2, Traes_7AL_FFD2F60A3, Traes_7AS_0385BB755, Traes_7AS_0B394DED8, Traes_7AS_0BD9917AD, Traes_7AS_0D57AB2C3, Traes_7AS_16B095466, Traes_7AS_16B0954661, Traes_7AS_1BA9AB041, Traes_7AS_2BF2F495C,
Traes_7AS_2E48862D3, Traes_7AS_3BAA88E9E, Traes_7AS_3D476FBB7, Traes_7AS_3DBC344D8, Traes_7AS_3E572A3CB, Traes_7AS_478B37D73, Traes_7AS_53CE24B31, Traes_7AS_54A9DED73, Traes_7AS_54EA44F9F, Traes_7AS_587090D93, Traes_7AS_6041D0C1C, Traes_7AS_632F9819A, Traes_7AS_65CEFA8DD, Traes_7AS_69B4D2085, Traes_7AS_6EB9366BA, Traes_7AS_6FD40BD6F, Traes_7AS_6FD40BD6F1, Traes_7AS_6FD40BD6F2, Traes_7AS_766146E70, Traes_7AS_76E1DE4DB, Traes_7AS_7C9049D8B, Traes_7AS_7F024E361, Traes_7AS_81AE2D41B, Traes_7AS_8C95FB0EF, Traes_7AS_8D22F29A0,
Traes_7AS_8DB7678BC, Traes_7AS_8EB52BB31, Traes_7AS_95DF3E469, Traes_7AS_98C777777, Traes_7AS_A054971B4, Traes_7AS_A5D3B7A73, Traes_7AS_ADDBD43D9, Traes_7AS_B3A7443B3, Traes_7AS_B43835560, Traes_7AS_BA8DB153D, Traes_7AS_BC1132E0C, Traes_7AS_C825886D1, Traes_7AS_CC48D0C77, Traes_7AS_DBA5B86DD, Traes_7AS_DC51A1D61, Traes_7AS_DF3D82D2B, Traes_7AS_DF3D82D2B1, Traes_7AS_E060F0347, Traes_7AS_E0B491148, Traes_7AS_E3CB2A81A, Traes_7AS_F0BC5DBA8, Traes_7AS_F46ED5316, Traes_7AS_F4E9E380A, Traes_7AS_F61A12118, Traes_7AS_FC0A3A1AC,
Traes_7AS_FC99B645C, Traes_7AS_FF757AF79, Traes_7BL_01FA9B52A, Traes_7BL_04854C138, Traes_7BL_090D4ABBD, Traes_7BL_0B254719B, Traes_7BL_0B7990752, Traes_7BL_1F55F4E80, Traes_7BL_1FDACC5A8, Traes_7BL_2090E6665, Traes_7BL_3430202B3, Traes_7BL_3452784FB, Traes_7BL_370EE6929, Traes_7BL_40F7010CC, Traes_7BL_45A68F2DF, Traes_7BL_4A5D793C8, Traes_7BL_4AAF98AD4, Traes_7BL_55292F6D5, Traes_7BL_647E4ADCD, Traes_7BL_703270B0B, Traes_7BL_792B58AA5, Traes_7BL_7DA05007E, Traes_7BL_820602F3E, Traes_7BL_8C676FB75, Traes_7BL_8DB7678BC,
Traes_7BL_8E41238FC, Traes_7BL_918103C69, Traes_7BL_9E0C07FA9, Traes_7BL_9F1904C9A, Traes_7BL_9FF01A189, Traes_7BL_A49105E19, Traes_7BL_B725CC15A, Traes_7BL_BA95DE4D3, Traes_7BL_C91DBD66C, Traes_7BL_D3E3A6415, Traes_7BL_D4683D5A5, Traes_7BL_D575D7315, Traes_7BL_DF38319C3, Traes_7BL_E95737691, Traes_7BL_ECBE73C63, Traes_7BL_F01C92FC7, Traes_7BL_F636579CE, Traes_7BL_F702A0F7D, Traes_7BL_F9C74E7F5, Traes_7BS_09B890DD6, Traes_7BS_18CA700F0, Traes_7BS_3FD792335, Traes_7BS_4D5DE99CC, Traes_7BS_533926BFB, Traes_7BS_538EB53A31,
Traes_7BS_55471F0FB, Traes_7BS_57BAB92B4, Traes_7BS_6536E87CB, Traes_7BS_81782CF94, Traes_7BS_89EA07567, Traes_7BS_8DB7678BC, Traes_7BS_908EB8095, Traes_7BS_92FCBD8C4, Traes_7BS_9B69EEDDB, Traes_7BS_AAFADAE48, Traes_7BS_AD69A296F, Traes_7BS_C0167622E, Traes_7BS_DB305006A, Traes_7BS_DF3D82D2B, Traes_7BS_E5216C55C, Traes_7BS_F1BCCB8D3, Traes_7BS_F864CC5FA, Traes_7BS_F8AD94CC4, Traes_7BS_F97EB850B, Traes_7DL_00D4360D8, Traes_7DL_037F2A4F4, Traes_7DL_096EBE69E, Traes_7DL_11CFCAD46, Traes_7DL_175492122, Traes_7DL_1811689DC,
Traes_7DL_19B5E90B2, Traes_7DL_1D591BE1B, Traes_7DL_22C398742, Traes_7DL_2AB5085D4, Traes_7DL_2AB5085D41, Traes_7DL_2E73197CC, Traes_7DL_2F3CA6392, Traes_7DL_30AEE2CF6, Traes_7DL_32896F263, Traes_7DL_35CACD573, Traes_7DL_3A5E835C3, Traes_7DL_3F4950EC3, Traes_7DL_41A6D7A34, Traes_7DL_484C46187, Traes_7DL_48DC7A61A, Traes_7DL_494A7D0A8, Traes_7DL_4B5D31084, Traes_7DL_4D88ACAAE, Traes_7DL_501D8E0AB, Traes_7DL_561992CB1, Traes_7DL_5B008DC2A, Traes_7DL_625B18CD9, Traes_7DL_679906951, Traes_7DL_6AC3E4622, Traes_7DL_702672926,
Traes_7DL_77A6A7FBF, Traes_7DL_7803A2E53, Traes_7DL_7CB3A1900, Traes_7DL_7CBA513CB, Traes_7DL_8531B012A, Traes_7DL_8C06C3DAF, Traes_7DL_8DB7678BC, Traes_7DL_96D46C529, Traes_7DL_9D357883C, Traes_7DL_9DD69850A, Traes_7DL_A1D314F33, Traes_7DL_AA90E8AF5, Traes_7DL_B994066FA, Traes_7DL_BF9C602A5, Traes_7DL_C05B16C45, Traes_7DL_C1957F7AB, Traes_7DL_CB51E7B33, Traes_7DL_CC652D869, Traes_7DL_CF7DB2BF9, Traes_7DL_D19D5E59C, Traes_7DL_D24C5A8D7, Traes_7DL_D555D1550, Traes_7DL_DF3D82D2B, Traes_7DL_EADD30B1F, Traes_7DL_EC9DA9A4E,
Traes_7DL_EECDD9A60, Traes_7DL_F2EF2631B, Traes_7DL_F3D033677, Traes_7DL_F61A12118, Traes_7DL_F71DA020E, Traes_7DL_FF06D8C71, Traes_7DS_026F13B7C, Traes_7DS_04F16455B, Traes_7DS_07E6F5FD6, Traes_7DS_092A0F429, Traes_7DS_09D3739FA, Traes_7DS_15727C232, Traes_7DS_1D8A8BFA2, Traes_7DS_205267E87, Traes_7DS_234C91163, Traes_7DS_3019C0219, Traes_7DS_34DB6B305, Traes_7DS_371D15223, Traes_7DS_3DD468DEC, Traes_7DS_64B00DC40, Traes_7DS_6B8732A71, Traes_7DS_757EFF05F, Traes_7DS_8A2B6179B, Traes_7DS_8C56A29EA, Traes_7DS_8DB7678BC,
Traes_7DS_928EEF59B, Traes_7DS_95B66A10F, Traes_7DS_97AC93458, Traes_7DS_9881A234E, Traes_7DS_A805705AD, Traes_7DS_AC8E668CD, Traes_7DS_B43F10802, Traes_7DS_B5FBEEE92, Traes_7DS_BB194CFA0, Traes_7DS_C5781EA42, Traes_7DS_C8938031B, Traes_7DS_C8B29D1D2, Traes_7DS_D02FBE6BA, Traes_7DS_D0D8AA00F, Traes_7DS_D8ABA6AE6, Traes_7DS_DB4FC0E9B, Traes_7DS_DD153C6CA, Traes_7DS_DE9B4A1FF1, Traes_7DS_E8C6BE3FF, Traes_7DS_EAE3FBECD, Traes_7DS_EDB582D21, Traes_7DS_EDD619B0C, Traes_7DS_F474E22D7
